Organism: Dioscorea dumetorum
Source: MapMan bin assignment (PLAZA 5.0)

Genes assigned to this bin (3):
- DDU173G0015
- DDU550G0131
- DDU743G0155

MapMan bin: Protein homeostasis > ubiquitin-proteasome system > ubiquitin-fold protein conjugation > ubiquitin conjugation (ubiquitylation) > ubiquitin-activating E1 protein (UBA)
Identifier: 19.2.2.1.2
Parent bin: Protein homeostasis > ubiquitin-proteasome system > ubiquitin-fold protein conjugation > ubiquitin conjugation (ubiquitylation)
